A KEGG organism pathway
Organism: Idiomarina abyssalis (Prokaryotes > Bacteria > other Gammaproteobacteria > Idiomarina)
Projected from a reference pathway through KEGG orthologs, so not all of it need apply to this organism.
Only part of this genome's gene assignments is listed here.

Interactions and regulation (reference wiring, genes placed by orthology):
* Key: -> activation, -| inhibition, => induced expression, =| repressed expression, --- binding, -+- dissociation, ..> indirect effect, -/- lost interaction, ... state change.
* K5X84_03945 [iscS]/K5X84_09705 [iscS] -> tusA
* tusA -> tusD
* moaD --- moeB
* moaD -> moaE
* K5X84_03945 [iscS]/K5X84_09705 [iscS] -> moeB
* K5X84_03945 [iscS]/K5X84_09705 [iscS] -> thiI
* thiI --- K5X84_07080 [thiF]
* thiS -> K5X84_07080 [thiF]

Genes:
* mnmA (K5X84_06160): tRNA 2-thiouridine(34) synthase MnmA [K00566; EC 2.8.1.13]
* K5X84_07080: HesA/MoeB/ThiF family protein [K03148; EC 2.7.7.73]
* thiI (K5X84_10035): tRNA 4-thiouridine(8) synthase ThiI [K03151; EC 2.8.1.4]
* thiS (K5X84_07085): sulfur carrier protein [K03154]
* moaE (K5X84_00735): molybdopterin synthase catalytic subunit MoaE [K03635; EC 2.8.1.12]
* moaD (K5X84_00730): sulfur-carrier protein [K03636]
* moaC (K5X84_00725): cyclic pyranopterin monophosphate synthase MoaC [K03637; EC 4.6.1.17]
* K5X84_00720: molybdenum cofactor biosynthesis protein [K03638; EC 2.7.7.75]
* moaA (K5X84_00710): GTP 3',8-cyclase MoaA [K03639; EC 4.1.99.22]
* mog (K5X84_00860): molybdopterin adenylyltransferase [K03831; EC 2.7.7.75]
* tusA (K5X84_00045): tRNA 2-thiouridine synthesizing protein A [K04085; EC 2.8.1.-]
* K5X84_03945: aminotransferase class V-fold PLP-dependent enzyme [K04487; EC 2.8.1.7]
* K5X84_09705: IscS subfamily cysteine desulfurase [K04487; EC 2.8.1.7]
* tusD (K5X84_06540): tRNA 2-thiouridine synthesizing protein D [K07235; EC 2.8.1.-]
* K5X84_06550: hypothetical protein [K07237]
* moeB (K5X84_00880): molybdopterin-synthase adenylyltransferase MoeB [K21029; EC 2.7.7.80]

The pathway described above: Sulfur relay system - Idiomarina abyssalis
KEGG pathway iab04122
Class: Genetic Information Processing > Folding, sorting and degradation

Ubiquitin and ubiquitin-like proteins (Ubls) are signalling messengers that control many cellular functions, such as cell proliferation, apoptosis, and DNA repair. It is suggested that Ub-protein modification evolved from prokaryotic sulfurtransfer systems. Molybdenum cofactor (Moco) and thiamin are sulfur-containing cofactors whose biosynthesis includes a key sulfur transfer step that uses unique sulfur carrier proteins, MoaD and ThiS. Ubiquitin, MoaD, and ThiS are all structurally related proteins whose C-termini are activated through adenylation by homologous E1-like enzymes. s2T biosynthesis may share similar chemistry with Moco and thiamin synthesis. In Saccharomyces cerevisiae, Urm1 and Uba4 function as part of a ubl protein conjugation system, though they have sequence homology to bacterial sulfur-transfer enzymes and the ability to function in sulfur transfer.
